AGORA2 Paeniclostridium sordellii UMC4401: Lysine metabolism
Organism: Paeniclostridium sordellii UMC4401
5 reactions and 6 genes.
Reactions are grouped by the subsystem they have in other AGORA2 strains.

- H2O + N6-Acetyl-LL-2,6-diaminoheptanedioate <=> LL-2,6-Diaminoheptanedioate + Acetate in the cytoplasm. N-acetyl-L,L-diaminopimelate deacetylase (EC 3.5.1.47), encoded by Paeniclostridium_sordellii_UMC4401__.RAST.CDS.1376 or Paeniclostridium_sordellii_UMC4401__.RAST.CDS.2926 or Paeniclostridium_sordellii_UMC4401__.RAST.CDS.414.
- LL-2,6-Diaminoheptanedioate <=> meso-2,6-Diaminoheptanedioate in the cytoplasm. diaminopimelate epimerase (EC 5.1.1.7), encoded by Paeniclostridium_sordellii_UMC4401__.RAST.CDS.2438.
- L-2-Amino-6-oxopimelate => H2O + H+ + 2,3,4,5-Tetrahydrodipicolinate in the cytoplasm. L-2-Amino-6-oxopimelate conversion to 2,3,4,5-Tetrahydrodipicolinate (spontaneous), no gene assigned.
- L-lysine <=> (3S)-3,6-Diaminohexanoate in the cytoplasm. Lysine 2,3-aminomutase (EC 5.4.3.2), encoded by Paeniclostridium_sordellii_UMC4401__.RAST.CDS.2034.
- H+ + L-lysine => 1,5-Diaminopentane + CO2 in the cytoplasm. lysine decarboxylase (EC 4.1.1.18), encoded by Paeniclostridium_sordellii_UMC4401__.RAST.CDS.381.